# Acinetobacter bereziniae UCO-554

Carbohydrate-active enzymes of this genome, by CAZy family (locus or protein name [GenBank protein]).
Taxonomy ID: 106648
Lineage: cellular organisms; Bacteria; Pseudomonadati; Pseudomonadota; Gammaproteobacteria; Moraxellales; Moraxellaceae; Acinetobacter
Glycoside Hydrolases (GH) in 16 proteins; GlycosylTransferases (GT) in 20 proteins; Carbohydrate Esterases (CE) in 3 proteins; Carbohydrate-Binding Modules (CBM) in 5 proteins

GH3 (1): QHG51_17480 (NagZ) [WVS87494.1]
GH23 (6): QHG51_21275 [WVS90324.1]; QHG51_05685 [WVS89202.1]; QHG51_18345 [WVS87649.1]; QHG51_10890 [WVS86261.1]; QHG51_05700 [WVS89205.1]; QHG51_21290 [WVS90282.1]
GH23+CBM50+CBM50+CBM50+CBM50+CBM50 (1): QHG51_06410 [WVS89334.1]
GH24 (2): QHG51_10520 [WVS90115.1]; QHG51_11555 [WVS86391.1]
GH25 (1): QHG51_20000 [WVS87955.1]
GH103 (2): QHG51_06510 (MltB) [WVS89354.1]; QHG51_21000 [WVS88142.1]
GHnc (2): QHG51_06505 [WVS89353.1]; QHG51_14600 (MltG) [WVS86954.1]
GT2 (3): QHG51_14540 [WVS86942.1]; QHG51_00445 [WVS88251.1]; QHG51_04725 (PgaC) [WVS89042.1]
GT4 (2): QHG51_02865 [WVS88699.1]; QHG51_00425 [WVS88247.1]
GT19 (1): QHG51_11505 (LpxB) [WVS86381.1]
GT25 (1): QHG51_03910 [WVS88890.1]
GT28 (1): QHG51_20140 (MurG) [WVS87983.1]
GT30 (1): QHG51_00620 [WVS88282.1]
GT51 (3): QHG51_07130 (MrcB) [WVS89469.1]; QHG51_01650 (PonA) [WVS88474.1]; QHG51_15215 (MtgA) [WVS87070.1]
GT73 (1): QHG51_03920 [WVS88892.1]
GT119 (3): QHG51_11005 (RodA) [WVS86284.1]; QHG51_01305 (FtsW) [WVS88410.1]; QHG51_06515 (RodA) [WVS90189.1]
GT121 (1): QHG51_19255 [WVS87824.1]
GT122 (1): QHG51_00435 [WVS88249.1]
GTnc (2): QHG51_03915 [WVS88891.1]; QHG51_00440 [WVS88250.1]
CE4 (1): QHG51_10505 (PuuE) [WVS90112.1]
CE4+GH153 (1): QHG51_04720 (PgaB) [WVS89041.1]
CE11 (1): QHG51_20110 (LpxC) [WVS87977.1]
CBM50 (3): QHG51_08330 [WVS89694.1]; QHG51_00935 [WVS88342.1]; QHG51_17790 (LysM) [WVS87547.1]
CBMnc (1): QHG51_11350 [WVS86352.1]